Flagellar assembly - Acetobacter aceti
KEGG pathway aace02040
Organism: Acetobacter aceti (Prokaryotes > Bacteria > Alphaproteobacteria > Acetobacter)
Derived from the reference map by orthology, which does not show that the pathway is active here.
Class: Cellular Processes > Cell motility

[Genes]
  A0U92_11580: flagellar hook-basal body complex protein FliE [K02408]
  A0U92_03740: flagellar MS-ring protein [K02409]
  A0U92_03745: flagellar motor switch protein FliG [K02410]
  fliI (A0U92_01265): flagellar protein export ATPase FliI [K02412; EC 7.4.2.8]
  A0U92_01270: hypothetical protein [K02413]
  A0U92_12455: flagellar FliL protein [K02415]
  fliM (A0U92_12450): flagellar motor switch protein FliM [K02416]
  A0U92_03755: flagellar motor switch protein [K02417]
  A0U92_11595: hypothetical protein [K02418]
  A0U92_11600: flagellar biosynthetic protein FliP [K02419]
  A0U92_11575: flagellar biosynthetic protein fliR [K02421]
  flhA (A0U92_03765): EscV/YscV/HrcV family type III secretion system export apparatus protein [K02400]
  A0U92_11570: hypothetical protein [K02401]
  A0U92_02325: flagellar biosynthesis protein FlgA [K02386]
  A0U92_11590: flagellar biosynthesis protein FlgB [K02387]
  A0U92_11585: flagellar basal body rod protein FlgC [K02388]
  A0U92_10350: flagellar biosynthesis protein FlgD [K02389]
  A0U92_10340: flagellar biosynthesis protein FlgE [K02390]
  A0U92_02335: flagellar biosynthesis protein FlgF [K02391]
  flgG (A0U92_02330): flagellar basal-body rod protein FlgG [K02392]
  A0U92_02320: flagellar basal body L-ring protein [K02393]
  flgI (A0U92_08005): flagellar biosynthesis protein FlgA [K02394]
  A0U92_08010: chemotaxis protein chel [K02395]
  A0U92_10335: flagellar hook-associated protein FlgK [K02396]
  A0U92_10330: flagellar biosynthesis protein FlgL [K02397]
  A0U92_09805: flagellin C [K02406]
  A0U92_11830: flagellar motor stator protein MotA [K02556]
  A0U92_11835: hypothetical protein [K02557]
  A0U92_05245: RNA polymerase sigma factor RpoD [K03086]
  A0U92_03780: hypothetical protein [K03092]
